A KEGG organism pathway
Organism: Phaeobacter gallaeciensis DSM 26640 (Prokaryotes > Bacteria > Alphaproteobacteria > Phaeobacter)
Genes are placed on KEGG's reference pathway by orthology. The organism may not use every step.

## Reactions
3-Hydroxy-3-(4-methylpent-3-en-1-yl)glutaryl-CoA => 7-Methyl-3-oxo-6-octenoyl-CoA. 3-Hydroxy-3-(4-methylpent-3-en-1-yl)glutaryl-CoA <=> 7-Methyl-3-oxo-6-octenoyl-CoA + Acetate (R08090, EC 4.1.3.4). Catalysed by hydroxymethylglutaryl-CoA lyase: Gal_02458.
(2E)-5-Methylhexa-2,4-dienoyl-CoA => 3-Hydroxy-5-methylhex-4-enoyl-CoA. (2E)-5-Methylhexa-2,4-dienoyl-CoA + H2O <=> 3-Hydroxy-5-methylhex-4-enoyl-CoA (R08093, EC 4.2.1.17). Catalysed by 3-hydroxyacyl-CoA dehydrogenase / enoyl-CoA hydratase / 3-hydroxybutyryl-CoA epimerase: Gal_02203.
3-Hydroxy-5-methylhex-4-enoyl-CoA => 5-Methyl-3-oxo-4-hexenoyl-CoA. 3-Hydroxy-5-methylhex-4-enoyl-CoA + NAD+ <=> 5-Methyl-3-oxo-4-hexenoyl-CoA + NADH + H+ (R08094, EC 1.1.1.35). Catalysed by 3-hydroxyacyl-CoA dehydrogenase / enoyl-CoA hydratase / 3-hydroxybutyryl-CoA epimerase: Gal_02203.
cis-2-Methyl-5-isopropylhexa-2,5-dienoyl-CoA => 3-Hydroxy-2,6-dimethyl-5-methylene-heptanoyl-CoA. cis-2-Methyl-5-isopropylhexa-2,5-dienoyl-CoA + H2O <=> 3-Hydroxy-2,6-dimethyl-5-methylene-heptanoyl-CoA (R06411, EC 4.2.1.17). Catalysed by 3-hydroxyacyl-CoA dehydrogenase / enoyl-CoA hydratase / 3-hydroxybutyryl-CoA epimerase: Gal_02203.
trans-2-Methyl-5-isopropylhexa-2,5-dienoyl-CoA => 3-Hydroxy-2,6-dimethyl-5-methylene-heptanoyl-CoA. trans-2-Methyl-5-isopropylhexa-2,5-dienoyl-CoA + H2O <=> 3-Hydroxy-2,6-dimethyl-5-methylene-heptanoyl-CoA (R06412, EC 4.2.1.17). Catalysed by 3-hydroxyacyl-CoA dehydrogenase / enoyl-CoA hydratase / 3-hydroxybutyryl-CoA epimerase: Gal_02203.

Name of this pathway: Pinene, camphor and geraniol degradation - Phaeobacter gallaeciensis DSM 26640
KEGG pathway pgd00907
Class: Metabolism > Metabolism of terpenoids and polyketides
